# Iapp
Organism: Rattus norvegicus
Protein name: Islet amyloid polypeptide

Receptors in cell-cell communication lists:
Calcr (Calcitonin receptor): listed by ConnectomeDB2025; inferred from the human pair; PMID 10342886, 16531504, 25409149, 9487987
Ramp1 (Receptor activity-modifying protein 1): listed by ConnectomeDB2025; inferred from the human pair; PMID 10385705
Ramp3 (Receptor activity-modifying protein 3): listed by ConnectomeDB2025; inferred from the human pair; PMID 25409149